Target: 6430571L13Rik
Organism: Mus musculus (translated from human by orthology)
Identifier: Q8BGK9
Protein name: Uncharacterized protein C3orf18 homolog

Regulation collected from pathway and interaction resources:
1. Foxp3 (Forkhead box protein P3) regulates transcription of 6430571L13Rik [HTRIdb; PMID 20554955]